Organism: Ehrlichia ruminantium str. Welgevonden. Proteins placed by automatic annotation (unreviewed entries).

Sub-pathway: N(2)-acetyl-L-ornithine from L-glutamate
Step 1 of 4: amino-acid N-acetyltransferase (EC 2.3.1.1); glutamate N-acetyltransferase (EC 2.3.1.35). Genes: argJ (ERWE_CDS_03920, A0A0H3LZ76)
  L-glutamate + acetyl-CoA = N-acetyl-L-glutamate + CoA + H(+) [RHEA:24292]
  N(2)-acetyl-L-ornithine + L-glutamate = N-acetyl-L-glutamate + L-ornithine [RHEA:15349]

Sub-pathway: carbamoyl phosphate from bicarbonate
Step 1 of 1: carbamoyl-phosphate synthase (glutamine-hydrolyzing) (EC 6.3.5.5). Genes: carA (ERWE_CDS_05420, A0A0H3M8K5)
  hydrogencarbonate + L-glutamine + 2 ATP + H2O = carbamoyl phosphate + L-glutamate + 2 ADP + phosphate + 2 H(+) [RHEA:18633]
  L-glutamine + H2O = L-glutamate + NH4(+) [RHEA:15889]
Step 1 of 1: carbamoyl-phosphate synthase (glutamine-hydrolyzing) (EC 6.3.5.5); carbamoyl-phosphate synthase (ammonia) (EC 6.3.4.16). Genes: carB (ERWE_CDS_06620, A0A0H3M8V1)
  hydrogencarbonate + L-glutamine + 2 ATP + H2O = carbamoyl phosphate + L-glutamate + 2 ADP + phosphate + 2 H(+) [RHEA:18633]
  hydrogencarbonate + NH4(+) + 2 ATP = carbamoyl phosphate + 2 ADP + phosphate + 2 H(+) [RHEA:18029]

Pathway: L-arginine biosynthesis (amino-acid biosynthesis) in Ehrlichia ruminantium str. Welgevonden.
